Organism: Fragaria vesca
Source: MapMan bin assignment (PLAZA 5.0)

Genes assigned to this bin (8):
FvH4_6g43760, FvH4_7g16370, FvH4_6g21530, FvH4_7g31710, FvH4_5g26810, FvH4_6g43540, FvH4_4g31050, FvH4_1g22790

MapMan bin: Chromatin organisation > post-translational histone modification > histone lysine methylation > class-III histone methyltransferase (Trithorax)
Identifier: 12.3.3.4
Parent bin: Chromatin organisation > post-translational histone modification > histone lysine methylation
